Organism: Vagococcus penaei. Proteins placed by automatic annotation (unreviewed entries).

Sub-pathway: sn-glycerol 3-phosphate from glycerol
Step 1 of 1: glycerol kinase (EC 2.7.1.30). Genes: glpK (BW732_05060, A0A1Q2D5X6)
  glycerol + ATP = sn-glycerol 3-phosphate + ADP + H(+) [RHEA:21644]

Pathway: glycerol degradation via glycerol kinase pathway (polyol metabolism) in Vagococcus penaei.
